Galactose metabolism in Flavobacterium micromati

Class: Carbohydrate metabolism. Proteins placed by automatic annotation (unreviewed entries).

Member: UDP-glucose 4-epimerase (EC 5.1.3.2). Genes: SAMN05444372_109160 (A0A1M5MF33)
  UDP-alpha-D-glucose = UDP-alpha-D-galactose [RHEA:22168]
